Cellular respiration > oxidative phosphorylation > NADH dehydrogenase complex > non-core modules > component NduFS6
Selaginella moellendorffii, MapMan bin assignment (PLAZA 5.0)

Identifier: 2.4.1.4.5
Parent bin: Cellular respiration > oxidative phosphorylation > NADH dehydrogenase complex > non-core modules

Genes assigned to this bin (1):
- SMO239G0055
